L-tryptophan biosynthesis in Puniceicoccus vermicola

Class: Amino-acid biosynthesis. Proteins placed by automatic annotation (unreviewed entries).

Sub-pathway: L-tryptophan from chorismate
Step 1 of 5: anthranilate synthase (EC 4.1.3.27). Genes: trpE (H5P30_06840, A0A7X1E5D7)
  chorismate + L-glutamine = anthranilate + pyruvate + L-glutamate + H(+) [RHEA:21732]
Step 2 of 5: anthranilate phosphoribosyltransferase (EC 2.4.2.18). Genes: trpD (H5P30_03915, A0A7X1E2X3)
  N-(5-phospho-beta-D-ribosyl)anthranilate + diphosphate = 5-phospho-alpha-D-ribose 1-diphosphate + anthranilate [RHEA:11768]
Step 3 of 5: phosphoribosylanthranilate isomerase (EC 5.3.1.24). Genes: trpF (H5P30_11130, A0A7X1E491)
  N-(5-phospho-beta-D-ribosyl)anthranilate = 1-(2-carboxyphenylamino)-1-deoxy-D-ribulose 5-phosphate [RHEA:21540]
Step 4 of 5: indole-3-glycerol-phosphate synthase (EC 4.1.1.48). Genes: H5P30_19030 (A0A7X1B1H0)
  1-(2-carboxyphenylamino)-1-deoxy-D-ribulose 5-phosphate + H(+) = (1S,2R)-1-C-(indol-3-yl)glycerol 3-phosphate + CO2 + H2O [RHEA:23476]
Step 5 of 5: tryptophan synthase (EC 4.2.1.20). Genes: trpB (H5P30_02015, A0A7X1AV26), trpB (H5P30_06795, A0A7X1AYX1), trpA (H5P30_16935, A0A7X1E5S8)
  (1S,2R)-1-C-(indol-3-yl)glycerol 3-phosphate + L-serine = D-glyceraldehyde 3-phosphate + L-tryptophan + H2O [RHEA:10532]
